Gut microbiome atlas model msp_1020: Fatty acid biosynthesis
Organism: unclassified Lachnospiraceae (metagenomic species pangenome msp_1020)
33 reactions.
The model file names no subsystems; reactions are grouped by the subsystem or pathway that their identifiers have in BiGG, VMH, KEGG or MetaCyc, so a group may be only a fragment of its pathway.

reaction | equation | compartment | EC | gene rule | PMID
Acetyl-CoA:carbon-dioxide ligase (ADP-forming) | ATP + Acetyl-CoA + H2CO3 <-> ADP + Phosphate + H+ + Malonyl-CoA | cytosol | 6.4.1.2 | - | -
malonyl-ACP:[acyl-carrier-protein] transferase | Malonyl-CoA + ACP <-> CoA + Malonyl-acyl-carrierprotein- | cytosol | 2.3.1.0, 2.3.1.39, 2.3.1.85, 2.3.1.86 | - | -
Octanoyl-[acyl-carrier protein]:malonyl-[acyl-carrier-protein] | H+ + Octanoyl-ACP + Malonyl-acyl-carrierprotein- -> CO2 + 3-oxodecanoyl-acp + ACP | cytosol | 2.3.1.41, 2.3.1.85, 2.3.1.86, 2.3.1.179, 2.3.1.180 | - | -
(3R)-3-Hydroxydecanoyl-[acyl-carrier-protein]:NADP+ oxidoreductase | NADPH + H+ + 3-oxodecanoyl-acp -> NADP + (R)-3-Hydroxydecanoyl-[acyl-carrier protein] | cytosol | 1.1.1.100, 2.3.1.85, 2.3.1.86 | - | -
(3R)-3-Hydroxybutanoyl-[acyl-carrier-protein] hydro-lyase | (R)-3-Hydroxydecanoyl-[acyl-carrier protein] <-> H2O + (2E)-Decenoyl-[acp] | cytosol | 2.3.1.85, 2.3.1.86, 4.2.1.58, 4.2.1.60, 4.2.1.61 | - | -
Decanoyl-[acyl-carrier protein]:malonyl-CoA | NADH + H+ + (2E)-Decenoyl-[acp] -> NAD + Decanoyl-ACP | cytosol | 1.3.1.9, 2.3.1.86 | - | -
Decanoyl-[acyl-carrier protein]:malonyl-[acyl-carrier-protein] | H+ + Decanoyl-ACP + Malonyl-acyl-carrierprotein- -> CO2 + 3-oxododecanoyl-acp + ACP | cytosol | 2.3.1.41, 2.3.1.85, 2.3.1.86, 2.3.1.179, 2.3.1.180 | - | -
(3R)-3-Hydroxydodecanoyl-[acyl-carrier-protein]:NADP+ oxidoreductase | NADPH + H+ + 3-oxododecanoyl-acp -> NADP + D-3-Hydroxydodecanoyl-[acp] | cytosol | 1.1.1.100, 2.3.1.85, 2.3.1.86 | - | -
(3R)-3-Hydroxybutanoyl-[acyl-carrier-protein] hydro-lyase | D-3-Hydroxydodecanoyl-[acp] <-> H2O + (2E)-Dodecenoyl-[acp] | cytosol | 2.3.1.85, 2.3.1.86, 4.2.1.58, 4.2.1.60, 4.2.1.61 | - | -
Dodecanoyl-[acyl-carrier protein]:malonyl-CoA | NADH + H+ + (2E)-Dodecenoyl-[acp] -> NAD + Dodecanoyl-ACP | cytosol | 1.3.1.9, 2.3.1.86 | - | -
dodecanoyl-[acyl-carrier-protein]:malonyl-[acyl-carrier-protein] | H+ + Dodecanoyl-ACP + Malonyl-acyl-carrierprotein- -> CO2 + 3-oxotetradecanoyl-acp + ACP | cytosol | 2.3.1.41, 2.3.1.85, 2.3.1.86, 2.3.1.179, 2.3.1.180 | - | -
(3R)-3-Hydroxytetradecanoyl-[acyl-carrier-protein]:NADP+ | NADPH + H+ + 3-oxotetradecanoyl-acp -> NADP + HMA | cytosol | 1.1.1.100, 2.3.1.85, 2.3.1.86 | - | -
(3R)-3-Hydroxypalmitoyl-[acyl-carrier-protein] hydro-lyase | HMA <-> H2O + (2E)-Tetradecenoyl-[acp] | cytosol | 2.3.1.85, 2.3.1.86, 4.2.1.61 | - | -
Tetradecanoyl-[acyl-carrier protein]:malonyl-CoA | NADH + H+ + (2E)-Tetradecenoyl-[acp] -> NAD + Myristoyl-ACP | cytosol | 1.3.1.9, 2.3.1.86 | - | -
Tetradecanoyl-[acyl-carrier protein]:malonyl-[acyl-carrier-protein] | H+ + Myristoyl-ACP + Malonyl-acyl-carrierprotein- -> CO2 + 3-oxohexadecanoyl-acp + ACP | cytosol | 2.3.1.41, 2.3.1.85, 2.3.1.86, 2.3.1.179, 2.3.1.180 | - | -
(3R)-3-Hydroxypalmitoyl-[acyl-carrier-protein]:NADP+ oxidoreductase | NADPH + H+ + 3-oxohexadecanoyl-acp -> NADP + R-3-hydroxypalmitoyl-acyl-carrierprotein- | cytosol | 1.1.1.100, 2.3.1.85, 2.3.1.86 | - | -
(3R)-3-Hydroxypalmitoyl-[acyl-carrier-protein] hydro-lyase | R-3-hydroxypalmitoyl-acyl-carrierprotein- <-> H2O + (2E)-Hexadecenoyl-[acp] | cytosol | 2.3.1.85, 2.3.1.86, 4.2.1.61 | - | -
Hexadecanoyl-[acyl-carrier protein]:malonyl-CoA | NADH + H+ + (2E)-Hexadecenoyl-[acp] -> NAD + hexadecanoyl-acp | cytosol | 1.3.1.9, 2.3.1.86 | - | -
butyryl-[acyl-carrier protein]:malonyl-[acyl-carrier-protein] | H+ + Butyryl-ACP + Malonyl-acyl-carrierprotein- -> CO2 + 3-Oxohexanoyl-[acp] + ACP | cytosol | 2.3.1.41, 2.3.1.85, 2.3.1.86, 2.3.1.179, 2.3.1.180 | - | -
(3R)-3-Hydroxyhexanoyl-[acyl-carrier-protein]:NADP+ oxidoreductase | NADPH + H+ + 3-Oxohexanoyl-[acp] -> NADP + D-3-Hydroxyhexanoyl-[acp] | cytosol | 1.1.1.100, 2.3.1.85, 2.3.1.86 | - | -
(3R)-3-Hydroxybutanoyl-[acyl-carrier-protein] hydro-lyase | D-3-Hydroxyhexanoyl-[acp] <-> H2O + (2E)-Hexenoyl-[acp] | cytosol | 2.3.1.85, 2.3.1.86, 4.2.1.58 | - | -
Hexanoyl-[acyl-carrier protein]:malonyl-CoA | NADH + H+ + (2E)-Hexenoyl-[acp] -> NAD + Hexanoyl-ACP | cytosol | 1.3.1.9, 2.3.1.86 | - | -
hexanoyl-[acyl-carrier protein]:malonyl-[acyl-carrier-protein] | H+ + Hexanoyl-ACP + Malonyl-acyl-carrierprotein- -> CO2 + 3-oxooctanoyl-acp + ACP | cytosol | 2.3.1.41, 2.3.1.85, 2.3.1.86, 2.3.1.179, 2.3.1.180 | - | -
(3R)-3-Hydroxyoctanoyl-[acyl-carrier-protein]:NADP+ oxidoreductase | NADPH + H+ + 3-oxooctanoyl-acp -> NADP + (R)-3-Hydroxyoctanoyl-[acyl-carrier protein] | cytosol | 1.1.1.100, 2.3.1.85, 2.3.1.86 | - | -
(3R)-3-Hydroxybutanoyl-[acyl-carrier-protein] hydro-lyase | (R)-3-Hydroxyoctanoyl-[acyl-carrier protein] <-> H2O + (2E)-Octenoyl-[acp] | cytosol | 2.3.1.85, 2.3.1.86, 4.2.1.58, 4.2.1.59, 4.2.1.61 | - | -
Octanoyl-[acyl-carrier protein]:malonyl-CoA | NADH + H+ + (2E)-Octenoyl-[acp] -> NAD + Octanoyl-ACP | cytosol | 1.3.1.9, 2.3.1.86 | - | -
Acyl-[acyl-carrier-protein]:malonyl-[acyl-carrier-protein] | H+ + Malonyl-acyl-carrierprotein- + Acetyl-ACP -> CO2 + Acetoacetyl-ACP + ACP | cytosol | 2.3.1.41, 2.3.1.85, 2.3.1.86, 2.3.1.179, 2.3.1.180 | - | -
(3R)-3-Hydroxybutanoyl-[acyl-carrier protein]:NADP+ oxidoreductase | NADP + (R)-3-Hydroxybutanoyl-[acyl-carrier protein] <-> NADPH + H+ + Acetoacetyl-ACP | cytosol | 1.1.1.100, 2.3.1.85, 2.3.1.86 | - | -
Palmitate:CoA ligase (AMP-forming) | ATP + CoA + H+ + Palmitate -> PPi + AMP + Palmitoyl-CoA | cytosol | 6.2.1.3 | - | -
(3R)-3-Hydroxybutanoyl-[acyl-carrier-protein] hydro-lyase | (R)-3-Hydroxybutanoyl-[acyl-carrier protein] <-> H2O + But-2-enoyl-[acyl-carrier protein] | cytosol | 4.2.1.58 | - | -
Butyryl-[acyl-carrier protein]:malonyl-CoA | NADH + H+ + But-2-enoyl-[acyl-carrier protein] -> NAD + Butyryl-ACP | cytosol | 1.3.1.9, 2.3.1.86 | - | -
3oxoacyl-acp reductase (c18:0) | NADPH + H+ + 3-Oxostearoyl-[acp] -> NADP + 3-Hydroxystearoyl-[acp] | cytosol | 1.1.1.100 | - | -
3hydroxyacyl-acp dehydratase (c18:0) | H2O + (2E)-Octadecenoyl-[acp] -> 3-Hydroxystearoyl-[acp] | cytosol | 4.2.1.- | - | -